ABC transporters - Leishmania panamensis
KEGG pathway lpan02010
Organism: Leishmania panamensis (Eukaryotes > Protists > Euglenozoa > Kinetoplasts)
The steps and any description are KEGG's general ones. This genome's genes are matched to them by orthology.
Only part of this genome's gene assignments is listed here.
Class: Environmental Information Processing > Membrane transport

## Genes
* ABCA6 (LPMP_111230): ATP-binding cassette, subfamily A (ABC1), member 3 [K05643]
* ABCB1 (LPMP_250540): ATP-binding cassette, subfamily B (MDR/TAP), member 10 [K05657]
* ABCB2 (LPMP_262640): ATP-binding cassette, subfamily B (MDR/TAP), member 1 [K05658; EC 7.6.2.2]
* ABCD3 (LPMP_331940): ATP-binding cassette, subfamily D (ALD), member 3 [K05677; EC 7.6.2.4]
* ABCG6 (LPMP_352960): ATP-binding cassette, subfamily G (WHITE), member 2 [K05681]
